Glutathione metabolism in Methanobacterium lacus
Subsystem of KBase model GCF_000191585.1, a genome-scale metabolic model of Methanobacterium lacus. It holds 3 reactions and 4 genes.
The model file names no subsystems; reactions are grouped by the subsystem or pathway that their identifiers have in BiGG, VMH, KEGG or MetaCyc, so a group may be only a fragment of its pathway.

- H2O + Cys-Gly <=> Glycine + L-Cysteine in the cytosol. L-cysteinylglycine dipeptidase (EC 3.4.11.1, 3.4.11.2, 3.4.11.23), encoded by (map [METBO_RS01130] and map [METBO_RS01125]) or METBO_RS02100.
- ATP + Glycine + gamma-Glutamylcysteine => ADP + Phosphate + GSH + H+ in the cytosol. gamma-L-Glutamyl-L-cysteine:glycine ligase (ADP-forming) (EC 6.3.2.3), encoded by gshAB [METBO_RS06300].
- ATP + L-Glutamate + L-Cysteine => ADP + Phosphate + H+ + gamma-Glutamylcysteine in the cytosol. L-Glutamate:L-cysteine gamma-ligase (ADP-forming) (EC 6.3.2.2), encoded by METBO_RS06305 or gshAB [METBO_RS06300].

Genes: gshAB, METBO_RS06305, map, METBO_RS02100